(R)-mevalonate biosynthesis in Labrus bergylta

Class: Metabolic intermediate biosynthesis. Proteins placed by automatic annotation (unreviewed entries).

Sub-pathway: (R)-mevalonate from acetyl-CoA
Step 2 of 3: hydroxymethylglutaryl-CoA synthase (EC 2.3.3.10). Genes: ENSLBEG00000008684.1 (A0A3Q3EV19)
  acetoacetyl-CoA + acetyl-CoA + H2O = (3S)-3-hydroxy-3-methylglutaryl-CoA + CoA + H(+) [RHEA:10188]
Step 3 of 3: hydroxymethylglutaryl-CoA reductase (NADPH) (EC 1.1.1.34). Genes: ENSLBEG00000003504.1 (A0A3Q3EB00), ENSLBEG00000028020.1 (A0A3Q3GTA2)
  (R)-mevalonate + 2 NADP(+) + CoA = (3S)-3-hydroxy-3-methylglutaryl-CoA + 2 NADPH + 2 H(+) [RHEA:15989]
